L-tryptophan biosynthesis in Gloeothece verrucosa PCC 7822

Class: Amino-acid biosynthesis. Proteins placed by automatic annotation (unreviewed entries).

Sub-pathway: L-tryptophan from chorismate
Step 1 of 5: anthranilate synthase (EC 4.1.3.27). Genes: trpE (Cyan7822_2987, E0U8T0), Cyan7822_2402 (E0UFZ4)
  chorismate + L-glutamine = anthranilate + pyruvate + L-glutamate + H(+) [RHEA:21732]
Step 2 of 5: anthranilate phosphoribosyltransferase (EC 2.4.2.18). Genes: trpD (Cyan7822_2398, E0UFZ0), trpD (Cyan7822_2513, E0UHV5)
  N-(5-phospho-beta-D-ribosyl)anthranilate + diphosphate = 5-phospho-alpha-D-ribose 1-diphosphate + anthranilate [RHEA:11768]
Step 3 of 5: phosphoribosylanthranilate isomerase (EC 5.3.1.24). Genes: trpF (Cyan7822_3381, E0UDL8)
  N-(5-phospho-beta-D-ribosyl)anthranilate = 1-(2-carboxyphenylamino)-1-deoxy-D-ribulose 5-phosphate [RHEA:21540]
Step 4 of 5: indole-3-glycerol-phosphate synthase (EC 4.1.1.48). Genes: trpC (Cyan7822_2401, E0UFZ3), trpC (Cyan7822_1287, E0UHN2)
  1-(2-carboxyphenylamino)-1-deoxy-D-ribulose 5-phosphate + H(+) = (1S,2R)-1-C-(indol-3-yl)glycerol 3-phosphate + CO2 + H2O [RHEA:23476]
Step 5 of 5: tryptophan synthase (EC 4.2.1.20). Genes: trpB (Cyan7822_2052, E0UCG3), trpA (Cyan7822_2350, E0UFU5), trpB (Cyan7822_2399, E0UFZ1), trpA (Cyan7822_2400, E0UFZ2), trpB (Cyan7822_1283, E0UHM8)
  (1S,2R)-1-C-(indol-3-yl)glycerol 3-phosphate + L-serine = D-glyceraldehyde 3-phosphate + L-tryptophan + H2O [RHEA:10532]
